Valine, leucine, and isoleucine metabolism in Alkanindiges illinoisensis DSM 15370
Subsystem of EMBL GEMs Alkanindiges illinoisensis DSM 15370, a genome-scale metabolic model of Alkanindiges illinoisensis DSM 15370. It holds 18 reactions and 14 genes.
The model file names no subsystems; reactions are grouped by the subsystem or pathway that their identifiers have in BiGG, VMH, KEGG or MetaCyc, so a group may be only a fragment of its pathway.

- H2O + (S)-3-Hydroxyisobutyryl-CoA → Coenzyme A + H+ + 3-Hydroxy-2-methylpropanoate in the cytosol. 3-hydroxyisobutyryl-CoA hydrolase (EC 3.1.2.4), encoded by WP_026471451.1.
- Nicotinamide adenine dinucleotide + 3-Hydroxy-2-methylpropanoate → H+ + Nicotinamide adenine dinucleotide - reduced + (S)-Methylmalonate semialdehyde in the cytosol. 3-hydroxyisobutyrate dehydrogenase (EC 1.1.1.35), encoded by WP_026470310.1.
- H+ + 2 Pyruvate → (S)-2-Acetolactate + CO2 in the cytosol. Acetolactate synthase (EC 2.2.1.6), encoded by WP_026469883.1 and WP_034279131.1.
- (R)-2,3-Dihydroxy-3-methylbutanoate + Nicotinamide adenine dinucleotide phosphate ⇌ (S)-2-Acetolactate + H+ + Nicotinamide adenine dinucleotide phosphate - reduced in the cytosol. Ketol-acid reductoisomerase (2,3-dihydroxy-3-methylbutanoate) (EC 1.1.1.86), encoded by WP_026469885.1.
- O2 + 2 Isobutyryl-CoA → 2 H2O + 2 2-Methylprop-2-enoyl-CoA in the cytosol. Acyl CoA dehydrogenase  isobutyryl CoA (EC 1.3.99.2), encoded by WP_026472360.1.
- (R)-2,3-Dihydroxy-3-methylbutanoate → 3-Methyl-2-oxobutanoate + H2O in the cytosol. Dihydroxy-acid dehydratase (2,3-dihydroxy-3-methylbutanoate) (EC 4.2.1.9), encoded by WP_026472190.1.
- 3-Methyl-2-oxobutanoate + Acetyl-CoA + H2O → 3-Carboxy-3-hydroxy-4-methylpentanoate + Coenzyme A + H+ in the cytosol. 2-isopropylmalate synthase (EC 2.3.3.13), encoded by WP_026470730.1 or WP_026471189.1.
- 2-Isopropylmaleate + H2O ⇌ 3-Carboxy-3-hydroxy-4-methylpentanoate in the cytosol. 2-isopropylmalate hydratase (EC 4.2.1.33), encoded by WP_026472378.1 and WP_026472379.1.
- 2-Oxoglutarate + L-Valine ⇌ 3-Methyl-2-oxobutanoate + L-Glutamate in the cytosol. Valine transaminase (EC 2.6.1.6), encoded by WP_026470918.1.
- 2-Oxoglutarate + L-Isoleucine ⇌ (S)-3-Methyl-2-oxopentanoate + L-Glutamate in the cytosol. Isoleucine transaminase (EC 2.6.1.42), encoded by WP_026470918.1.
- 4-Methyl-2-oxopentanoate + L-Glutamate → 2-Oxoglutarate + L-Leucine in the cytosol. Leucine transaminase (irreversible) (EC 2.6.1.67), encoded by WP_026470918.1.
- 3-Carboxy-2-hydroxy-4-methylpentanoate + Nicotinamide adenine dinucleotide → 3-Carboxy-4-methyl-2-oxopentanoate + H+ + Nicotinamide adenine dinucleotide - reduced in the cytosol. 3-isopropylmalate dehydrogenase (EC 1.1.1.85), encoded by WP_026472381.1.
- 3-Carboxy-4-methyl-2-oxopentanoate + H+ → 4-Methyl-2-oxopentanoate + CO2 in the cytosol. 2-Oxo-4-methyl-3-carboxypentanoate decarboxylation (EC 1.1.1.85), spontaneous (no gene).
- 3-Carboxy-2-hydroxy-4-methylpentanoate ⇌ 2-Isopropylmaleate + H2O in the cytosol. 3-isopropylmalate dehydratase (EC 4.2.1.33), encoded by WP_026472378.1 and WP_026472379.1.
- L-Threonine → 2-Oxobutanoate + Ammonium in the cytosol. L-threonine deaminase (EC 4.3.1.19), encoded by WP_026470437.1.
- 2-Oxobutanoate + H+ + Pyruvate → (S)-2-Aceto-2-hydroxybutanoate + CO2 in the cytosol. 2-aceto-2-hydroxybutanoate synthase (EC 2.2.1.6), encoded by WP_026469883.1 and WP_034279131.1.
- (S)-2-Aceto-2-hydroxybutanoate + H+ + Nicotinamide adenine dinucleotide phosphate - reduced ⇌ (R)-2,3-Dihydroxy-3-methylpentanoate + Nicotinamide adenine dinucleotide phosphate in the cytosol. Ketol-acid reductoisomerase (2-Acetolactate) (EC 1.1.1.86), encoded by WP_026469885.1.
- (R)-2,3-Dihydroxy-3-methylpentanoate → (S)-3-Methyl-2-oxopentanoate + H2O in the cytosol. Dihydroxy-acid dehydratase (2,3-dihydroxy-3-methylpentanoate) (EC 4.2.1.9), encoded by WP_026472190.1.

Genes: WP_026471451.1, WP_026469883.1, WP_034279131.1, WP_026472360.1, WP_026472190.1, WP_026470310.1, WP_026470918.1, WP_026472381.1, WP_026472378.1, WP_026472379.1, WP_026470730.1, WP_026471189.1, WP_026469885.1, WP_026470437.1